Pentose and glucuronate interconversion in Salipiger thiooxidans

Class: Carbohydrate metabolism. Proteins placed by automatic annotation (unreviewed entries).

Member: mannonate dehydratase (EC 4.2.1.8). Genes: uxuA (SAMN04488105_107128, A0A1G7FK32)
  D-mannonate = 2-dehydro-3-deoxy-D-gluconate + H2O [RHEA:20097]
